Organism: Homo sapiens
Evidence: text mining, prediction, high-throughput screens or automatic expansion of pathway diagrams; not curated as such by hand

Text-mined or predicted regulation:
- Transcription factors without a cited paper, each regulates transcription of [this gene product]: CTCF [PAZAR, DoRothEA confidence D]; KMT2A [ReMap, DoRothEA confidence D]; SUZ12 [ENCODE-proximal]

Intercellular roles and location: intracellular

Target: HOXA6
Identifier: P31267
Protein name: Homeobox protein Hox-A6